MapMan bin: Carbohydrate metabolism > sucrose metabolism > translocation
Species: Olea europaea
Database: MapMan bin assignment (PLAZA 5.0)
Identifier: 3.1.3
Parent bin: Carbohydrate metabolism > sucrose metabolism
Child terms with annotated genes: Carbohydrate metabolism > sucrose metabolism > translocation > sucrose transporter (1)

Carbohydrate metabolism > sucrose metabolism > translocation > sucrose transporter (1):
Oeu001581.1
